UDP-alpha-D-xylose biosynthesis in Aequorivita aquimaris

Class: Nucleotide-sugar biosynthesis. Proteins placed by automatic annotation (unreviewed entries).

Other members. Genes: LS48_04350 (A0A137RKB4)
